UDP-alpha-D-glucuronate biosynthesis in Buttiauxella brennerae ATCC 51605

Class: Nucleotide-sugar biosynthesis. Proteins placed by automatic annotation (unreviewed entries).

Sub-pathway: UDP-alpha-D-glucuronate from UDP-alpha-D-glucose
Step 1 of 1: UDP-glucose 6-dehydrogenase (EC 1.1.1.22). Genes: M975_1269 (A0A1B7ISN3)
  UDP-alpha-D-glucose + 2 NAD(+) + H2O = UDP-alpha-D-glucuronate + 2 NADH + 3 H(+) [RHEA:23596]
